MapMan bin: Lipid metabolism > lipid degradation > fatty acid degradation > alternative beta-oxidation > monofunctional enoyl-CoA hydratase
Species: Helianthus annuus
Database: MapMan bin assignment (PLAZA 5.0)
Identifier: 5.7.3.3.1
Parent bin: Lipid metabolism > lipid degradation > fatty acid degradation > alternative beta-oxidation

Genes assigned to this bin (1):
- HanXRQChr14g0429001
